Prostaglandin biosynthesis in Scleropages formosus

Class: Lipid metabolism. Proteins placed by automatic annotation (unreviewed entries).

Member: prostaglandin-E synthase (EC 5.3.99.3). Genes: ptgesl (A0A8C9RF95)
  prostaglandin H2 = prostaglandin E2 [RHEA:12893]
  prostaglandin H2 = (12S)-hydroxy-(5Z,8E,10E)-heptadecatrienoate + malonaldehyde [RHEA:48644]
Member. Genes: ptgs2b (A0A8C9TDF4), ptgs1 (A0A8C9U8H5), ptgs2a (A0A8C9VCP3), LOC108936098 (A0A8C9VXG1)
  (9Z,12Z)-octadecadienoate + AH2 + O2 = (9R)-hydroxy-(10E,12Z)-octadecadienoate + A + H2O [RHEA:75447]
  (9Z,12Z)-octadecadienoate + AH2 + O2 = (13S)-hydroxy-(9Z,11E)-octadecadienoate + A + H2O [RHEA:75451]
  (9Z,12Z)-octadecadienoate + AH2 + O2 = (13R)-hydroxy-(9Z,11E)-octadecadienoate + A + H2O [RHEA:75455]
  (9Z,12Z)-octadecadienoate + AH2 + O2 = (9S)-hydroxy-(10E,12Z)-octadecadienoate + A + H2O [RHEA:75459]
Member. Genes: ptgs1 (A0A8C9RNM2), ptgs2b (A0A8C9T8P6), LOC108936098 (A0A8C9VXY9)
  (9Z,12Z)-octadecadienoate + AH2 + O2 = (9R)-hydroxy-(10E,12Z)-octadecadienoate + A + H2O [RHEA:75447]
  (9Z,12Z)-octadecadienoate + AH2 + O2 = (9S)-hydroxy-(10E,12Z)-octadecadienoate + A + H2O [RHEA:75459]
  (9Z,12Z)-octadecadienoate + AH2 + O2 = (13S)-hydroxy-(9Z,11E)-octadecadienoate + A + H2O [RHEA:75451]
  (9Z,12Z)-octadecadienoate + AH2 + O2 = (13R)-hydroxy-(9Z,11E)-octadecadienoate + A + H2O [RHEA:75455]
Member. Genes: LOC108936098 (A0A8C9QYH7), ptgs2a (A0A8C9RAS3), ptgs1 (A0A8C9RNK9), ptgs2b (A0A8C9TKX0)
  (9Z,12Z)-octadecadienoate + AH2 + O2 = (13S)-hydroxy-(9Z,11E)-octadecadienoate + A + H2O [RHEA:75451]
  (9Z,12Z)-octadecadienoate + AH2 + O2 = (13R)-hydroxy-(9Z,11E)-octadecadienoate + A + H2O [RHEA:75455]
  (9Z,12Z)-octadecadienoate + AH2 + O2 = (9R)-hydroxy-(10E,12Z)-octadecadienoate + A + H2O [RHEA:75447]
  (9Z,12Z)-octadecadienoate + AH2 + O2 = (9S)-hydroxy-(10E,12Z)-octadecadienoate + A + H2O [RHEA:75459]
Member. Genes: LOC108936098 (A0A8C9T7J6), ptgs1 (A0A8C9V451), ptgs2b (A0A8C9VNJ2), ptgs2a (A0A8C9VNZ7)
  (9Z,12Z)-octadecadienoate + AH2 + O2 = (13S)-hydroxy-(9Z,11E)-octadecadienoate + A + H2O [RHEA:75451]
  (9Z,12Z)-octadecadienoate + AH2 + O2 = (13R)-hydroxy-(9Z,11E)-octadecadienoate + A + H2O [RHEA:75455]
  (9Z,12Z)-octadecadienoate + AH2 + O2 = (9S)-hydroxy-(10E,12Z)-octadecadienoate + A + H2O [RHEA:75459]
  (9Z,12Z)-octadecadienoate + AH2 + O2 = (9R)-hydroxy-(10E,12Z)-octadecadienoate + A + H2O [RHEA:75447]
Member. Genes: LOC108936098 (A0A8C9QSB5), ptgs2b (A0A8C9R2K6), ptgs1 (A0A8C9TSL5), ptgs2a (A0A8C9VGU7)
  (9Z,12Z)-octadecadienoate + AH2 + O2 = (9S)-hydroxy-(10E,12Z)-octadecadienoate + A + H2O [RHEA:75459]
  (9Z,12Z)-octadecadienoate + AH2 + O2 = (9R)-hydroxy-(10E,12Z)-octadecadienoate + A + H2O [RHEA:75447]
  (9Z,12Z)-octadecadienoate + AH2 + O2 = (13S)-hydroxy-(9Z,11E)-octadecadienoate + A + H2O [RHEA:75451]
  (9Z,12Z)-octadecadienoate + AH2 + O2 = (13R)-hydroxy-(9Z,11E)-octadecadienoate + A + H2O [RHEA:75455]
Member. Genes: LOC108936098 (A0A8C9TFW6), ptgs1 (A0A8C9TN42), ptgs2b (A0A8C9VA70), ptgs2a (A0A8C9WEV0)
  (9Z,12Z)-octadecadienoate + AH2 + O2 = (9S)-hydroxy-(10E,12Z)-octadecadienoate + A + H2O [RHEA:75459]
  (9Z,12Z)-octadecadienoate + AH2 + O2 = (13S)-hydroxy-(9Z,11E)-octadecadienoate + A + H2O [RHEA:75451]
  (9Z,12Z)-octadecadienoate + AH2 + O2 = (13R)-hydroxy-(9Z,11E)-octadecadienoate + A + H2O [RHEA:75455]
  (9Z,12Z)-octadecadienoate + AH2 + O2 = (9R)-hydroxy-(10E,12Z)-octadecadienoate + A + H2O [RHEA:75447]
Other members. Genes: ptgs1 (A0A8C9T0U0), LOC108936098 (A0A8C9WJ40)
